Urea cycle in Botrytis paeoniae

Class: Nitrogen metabolism. Proteins placed by automatic annotation (unreviewed entries).

Sub-pathway: L-ornithine and urea from L-arginine
Step 1 of 1: arginase (EC 3.5.3.1). Genes: BPAE_0230g00110 (A0A4Z1FIC7)
  L-arginine + H2O = urea + L-ornithine [RHEA:20569]
